Organism: Zophobihabitans entericus IPMB12, genome GCF_011745665.1 (Gammaproteobacteria); 8 of 9 orthologous groups of one pathway present.

- SecA, Preprotein translocase subunit SecA (COG0653): IPMB12_RS00890 (WP_166914033.1, 901 aa)
- SecB, Preprotein translocase subunit SecB (COG1952): IPMB12_RS00605 (WP_166913931.1, 162 aa)
- SecE, Preprotein translocase subunit SecE (COG0690): IPMB12_RS03505 (WP_166914995.1, 133 aa)
- SecG, Protein translocase subunit SecG (COG1314): IPMB12_RS11460 (WP_166917549.1, 113 aa)
- SecY, Preprotein translocase subunit SecY (COG0201): IPMB12_RS00690 (WP_166913960.1, 447 aa)
- Srp, Signal recognition particle GTPase Srp/Ffh (COG0541): IPMB12_RS00280 (WP_166913817.1, 457 aa)
- FtsY, Signal recognition particle GTPase FtsY (COG0552): IPMB12_RS02705 (WP_208293533.1, 323 aa)
- YidC, Membrane protein insertase Oxa1/YidC/SpoIIIJ (COG0706): IPMB12_RS00085 (WP_166913750.1, 544 aa)
Not found in this genome: Oxa1 (COG1422)

Pathway or system: Sec pathway.
